Spliceosome - Artibeus jamaicensis (Jamaican fruit-eating bat)
KEGG pathway ajm03040
Organism: Artibeus jamaicensis (Jamaican fruit-eating bat) (Eukaryotes > Animals > Mammals > Chiroptera)
Derived from the reference map by orthology, which does not show that the pathway is active here.
Class: Genetic Information Processing > Transcription

After transcription, eukaryotic mRNA precursors contain protein-coding exons and noncoding introns. In the following splicing, introns are excised and exons are joined by a macromolecular complex, the spliceosome. The standard spliceosome is made up of five small nuclear ribonucleoproteins (snRNPs), U1, U2, U4, U5, and U6 snRNPs, and several spliceosome-associated proteins (SAPs). Spliceosomes are not a simple stable complex, but a dynamic family of particles that assemble on the mRNA precursor and help fold it into a conformation that allows transesterification to proceed. Various spliceosome forms (e.g. A-, B- and C-complexes) have been identified.

Genes:
119039490: heat shock cognate 70 kDa protein 2 [K03283]
119039566: heat shock 70 kDa protein 6 [K03283]
HSPA8 (119044063): heat shock cognate 71 kDa protein [K03283]
119046069: heat shock cognate 70 kDa protein 2-like [K03283]
119048100: heat shock-related 70 kDa protein 2-like [K03283]
119051561: stromal 70 kDa heat shock-related protein, chloroplastic-like [K03283]
119053663: heat shock 70 kDa protein cognate 4 isoform X1 [K03283]
119053737: heat shock 70 kDa protein 1-like [K03283]
119053750: heat shock 70 kDa protein 1 [K03283]
119058044: heat shock cognate 70 kDa protein 2-like [K03283]
119059918: heat shock 70 kDa protein 7, chloroplastic-like [K03283]
119062443: heat shock 70 kDa protein 1A [K03283]
SNW1 (119049288): SNW domain-containing protein 1 [K06063]
PPIE (119056710): peptidyl-prolyl isomerase E (cyclophilin E) [K09564; EC 5.2.1.8]
PPIH (119052443): peptidyl-prolyl isomerase H (cyclophilin H) [K09567; EC 5.2.1.8]
PRPF19 (119043707): pre-mRNA-processing factor 19 isoform X1 [K10599; EC 2.3.2.27]
SNRPB (119046235): small nuclear ribonucleoprotein B and B' [K11086]
SNRPD1 (119061116): small nuclear ribonucleoprotein D1 [K11087]
SNRPD3 (119059162): small nuclear ribonucleoprotein D3 [K11088]
SNRPA (119040706): U1 small nuclear ribonucleoprotein A [K11091]
SNRPA1 (119049786): U2 small nuclear ribonucleoprotein A' [K11092]
SNRNP70 (119046023): U1 small nuclear ribonucleoprotein 70kDa [K11093]
SNRPB2 (119059454): U2 small nuclear ribonucleoprotein B'' [K11094]
119035333: U1 small nuclear ribonucleoprotein C [K11095]
SNRPC (119048657): U1 small nuclear ribonucleoprotein C [K11095]
SNRPD2 (119042979): small nuclear ribonucleoprotein D2 [K11096]
119041631: small nuclear ribonucleoprotein E-like [K11097]
119057702: small nuclear ribonucleoprotein F [K11098]
SNRPF (119060537): small nuclear ribonucleoprotein F [K11098]
119065581: small nuclear ribonucleoprotein G-like [K11099]
SART1 (119041876): U4/U6.U5 tri-snRNP-associated protein 1 [K11984]
LSM2 (119055438): U6 snRNA-associated Sm-like protein LSm2 [K12621]
LSM3 (119044840): U6 snRNA-associated Sm-like protein LSm3 [K12622]
LSM4 (119046838): U6 snRNA-associated Sm-like protein LSm4 [K12623]
LSM5 (119035281): U6 snRNA-associated Sm-like protein LSm5 [K12624]
119049841: U6 snRNA-associated Sm-like protein LSm5 [K12624]
LSM6 (119061731): U6 snRNA-associated Sm-like protein LSm6 [K12625]
LSM7 (119043676): U6 snRNA-associated Sm-like protein LSm7 [K12626]
LSM8 (119062421): U6 snRNA-associated Sm-like protein LSm8 [K12627]
PRPF4 (119044947): U4/U6 small nuclear ribonucleoprotein PRP4 [K12662]
PPIL1 (119050062): peptidyl-prolyl cis-trans isomerase-like 1 [K12733; EC 5.2.1.8]
119053098: LOW QUALITY PROTEIN: heterogeneous nuclear ribonucleoprotein A3-like [K12741]
128626840: LOW QUALITY PROTEIN: heterogeneous nuclear ribonucleoprotein A1-like [K12741]
DDX46 (119053361): ATP-dependent RNA helicase DDX46/PRP5 [K12811; EC 5.6.2.7]
DDX39B (119053712): spliceosome RNA helicase DDX39B isoform X1 [K12812; EC 5.6.2.7]
DHX16 (119046337): pre-mRNA-splicing factor ATP-dependent RNA helicase DHX16 [K12813; EC 5.6.2.6]
DHX38 (119062856): pre-mRNA-splicing factor ATP-dependent RNA helicase DHX38/PRP16 [K12815; EC 5.6.2.6]
CDC40 (119059401): pre-mRNA-processing factor 17 [K12816]
PRPF18 (119056694): pre-mRNA-splicing factor 18 [K12817]
DHX8 (119048858): ATP-dependent RNA helicase DHX8/PRP22 [K12818; EC 5.6.2.6]
SLU7 (119036428): pre-mRNA-processing factor SLU7 [K12819]
DHX15 (119056910): ATP-dependent RNA helicase DHX15 [K12820; EC 5.6.2.6]
PRPF40B (119042557): pre-mRNA-processing factor 40 [K12821]
PRPF40A (119058059): pre-mRNA-processing factor 40 [K12821]
RBM25 (119036069): RNA-binding protein 25 [K12822]
DDX5 (119036262): probable ATP-dependent RNA helicase DDX5 [K12823; EC 5.6.2.7]
TCERG1 (119062369): transcription elongation regulator 1 [K12824]
SF3A1 (119055140): splicing factor 3A subunit 1 [K12825]
SF3A2 (119043764): splicing factor 3A subunit 2 [K12826]
SF3A3 (119052378): splicing factor 3A subunit 3 [K12827]
SF3B1 (119065092): splicing factor 3B subunit 1 isoform X1 [K12828]
SF3B2 (119041828): splicing factor 3B subunit 2 [K12829]
SF3B3 (119055872): splicing factor 3B subunit 3 [K12830]
SF3B4 (119065795): splicing factor 3B subunit 4 [K12831]
SF3B5 (119049032): splicing factor 3B subunit 5 [K12832]
SF3B6 (119047938): pre-mRNA branch site protein p14 [K12833]
PHF5A (119060418): PHD finger-like domain-containing protein 5A [K12834]
DDX42 (119036287): ATP-dependent RNA helicase DDX42 [K12835; EC 5.6.2.7]
U2AF1 (119048798): splicing factor U2AF 35 kDa subunit [K12836]
U2AF2 (119059937): splicing factor U2AF 65 kDa subunit [K12837]
PUF60 (119064697): poly(U)-binding-splicing factor PUF60 [K12838]
SMNDC1 (119064021): survival of motor neuron-related-splicing factor 30 [K12839]
RBM17 (119056696): splicing factor 45 [K12840]
CHERP (119046779): calcium homeostasis endoplasmic reticulum protein [K12841]
U2SURP (119055259): U2-associated protein SR140 [K12842]
PRPF3 (119065962): U4/U6 small nuclear ribonucleoprotein PRP3 [K12843]
PRPF31 (119035991): U4/U6 small nuclear ribonucleoprotein PRP31 [K12844]
SNU13 (119060483): NHP2-like protein 1 [K12845]
119063939: NHP2-like protein 1 [K12845]
SNRNP27 (119035803): U4/U6.U5 tri-snRNP-associated protein 3 [K12846]
USP39 (119059848): U4/U6.U5 tri-snRNP-associated protein 2 [K12847]
ZMAT2 (119051084): U4/U6.U5 tri-snRNP component SNU23 [K12848]
PRPF38A (119058861): pre-mRNA-splicing factor 38A [K12849]
PRPF38B (119054541): pre-mRNA-splicing factor 38B [K12850]
EFTUD2 (119061568): 116 kDa U5 small nuclear ribonucleoprotein component [K12852]
SNRNP200 (119064534): pre-mRNA-splicing helicase BRR2 [K12854; EC 5.6.2.6]
PRPF6 (119061141): pre-mRNA-processing factor 6 [K12855]
PRPF8 (119040663): pre-mRNA-processing factor 8 [K12856]
SNRNP40 (119052417): Prp8 binding protein [K12857]
DDX23 (119042191): ATP-dependent RNA helicase DDX23/PRP28 [K12858; EC 5.6.2.7]
TXNL4A (119051381): U5 snRNP protein, DIM1 family [K12859]
119053277: thioredoxin-like protein YLS8 [K12859]
CDC5L (119047195): cell division cycle 5-like protein [K12860]
BCAS2 (119041741): pre-mRNA-splicing factor SPF27 [K12861]
PLRG1 (119065910): pleiotropic regulator 1 isoform X1 [K12862]
CWC15 (119062467): protein CWC15 [K12863]
CTNNBL1 (119063190): beta-catenin-like protein 1 [K12864]
PQBP1 (119059731): polyglutamine-binding protein 1 [K12865]
WBP11 (119042822): WW domain-binding protein 11 [K12866]
XAB2 (119045321): pre-mRNA-splicing factor SYF1 [K12867]
SYF2 (119042252): pre-mRNA-splicing factor SYF2 [K12868]
CRNKL1 (119039967): crooked neck-like protein 1 [K12869]
ISY1 (119046107): pre-mRNA-splicing factor ISY1 [K12870]
CCDC12 (119037861): coiled-coil domain-containing protein 12 [K12871]
RBM22 (119061381): pre-mRNA-splicing factor RBM22/SLT11 [K12872]
BUD31 (119043985): bud site selection protein 31 [K12873]
AQR (119040246): intron-binding protein aquarius [K12874]
ACIN1 (119037212): apoptotic chromatin condensation inducer in the nucleus isoform X1 [K12875]
RBM8A (119049413): RNA-binding protein 8A isoform X1 [K12876]
119049455: protein mago nashi [K12877]
MAGOH (119061373): protein mago nashi homolog [K12877]
119063480: protein mago nashi [K12877]
THOC1 (119058901): THO complex subunit 1 [K12878]
THOC2 (119055839): THO complex subunit 2 isoform X2 [K12879]
119063518: THO complex subunit 2 [K12879]
THOC3 (119051765): THO complex subunit 3 isoform X1 [K12880]
ALYREF (119058565): THO complex subunit 4 [K12881]
NCBP1 (119045921): nuclear cap-binding protein subunit 1 isoform X1 [K12882]
NCBP2 (119050913): nuclear cap-binding protein subunit 2 [K12883]
NCBP2L (119065175): LOW QUALITY PROTEIN: nuclear cap-binding protein subunit 2-like [K12883]
RBMX (119058107): heterogeneous nuclear ribonucleoprotein G [K12885]
HNRNPK (119059052): heterogeneous nuclear ribonucleoprotein K [K12886]
HNRNPM (119059347): heterogeneous nuclear ribonucleoprotein M [K12887]
HNRNPU (119053404): heterogeneous nuclear ribonucleoprotein U [K12888]
SRSF1 (119062604): serine/arginine-rich splicing factor 1 [K12890]
SRSF2 (119058511): serine/arginine-rich splicing factor 2/8 [K12891]
SRSF3 (119050065): serine/arginine-rich splicing factor 3 [K12892]
SRSF5 (119035753): serine/arginine-rich splicing factor 4/5/6 [K12893]
SRSF4 (119052220): serine/arginine-rich splicing factor 4/5/6 [K12893]
SRSF6 (119063291): serine/arginine-rich splicing factor 4/5/6 [K12893]
SRSF7 (119052059): serine/arginine-rich splicing factor 7 [K12896]
TRA2B (119038746): transformer-2 protein [K12897]
TRA2A (119042550): transformer-2 protein [K12897]
SRSF10 (119042187): serine/arginine-rich splicing factor 10 [K12900]
EIF4A3 (119058647): eukaryotic initiation factor 4A-III [K13025; EC 5.6.2.7]
SF1 (119050244): splicing factor 1 [K13095]
119035620: RNA-binding protein FUS [K13098]
FUS (119051384): RNA-binding protein FUS [K13098]
GPKOW (119059564): G patch domain and KOW motifs-containing protein [K13101]
BUD13 (119054830): pre-mRNA-splicing factor CWC26 [K13106]
RBMX2 (119050694): RNA-binding motif protein, X-linked 2 [K13107]
SNIP1 (119052419): smad nuclear-interacting protein 1 [K13108]
THOC5 (119055133): THO complex subunit 5 homolog isoform X1 [K13174]
THOC6 (119056248): THO complex subunit 6 homolog isoform X1 [K13175]
THOC7 (119042399): THO complex subunit 7 homolog [K13176]
119035901: U2 spliceosomal RNA [K14277]
119036928: U2 spliceosomal RNA [K14277]
119041011: U2 spliceosomal RNA [K14277]
119041023: U2 spliceosomal RNA [K14277]
119041670: U2 spliceosomal RNA [K14277]
119048413: U2 spliceosomal RNA [K14277]
119050256: U2 spliceosomal RNA [K14277]
119050816: U2 spliceosomal RNA [K14277]
119053261: U2 spliceosomal RNA [K14277]
119054444: U2 spliceosomal RNA [K14277]
119054878: U2 spliceosomal RNA [K14277]
119060466: U2 spliceosomal RNA [K14277]
119060923: U2 spliceosomal RNA [K14277]
119043107: U5 spliceosomal RNA [K14279]
119052531: U5 spliceosomal RNA [K14279]
119035612: U6 spliceosomal RNA [K14280]
119038823: U6 spliceosomal RNA [K14280]
119041695: U6 spliceosomal RNA [K14280]
119044307: U6 spliceosomal RNA [K14280]
119045887: U6 spliceosomal RNA [K14280]
119047855: U6 spliceosomal RNA [K14280]
119057301: U6 spliceosomal RNA [K14280]
119064496: U6 spliceosomal RNA [K14280]
CASC3 (119037500): protein CASC3 isoform X2 [K14323]
SRSF9 (119057395): serine/arginine-rich splicing factor 9 [K21123]
CWC25 (119045784): pre-mRNA-splicing factor CWC25 [K28450]
YJU2 (119056189): splicing factor YJU2 [K28527]
